Ergothioneine biosynthesis in Actinophytocola xanthii

Class: Amino-acid biosynthesis. Proteins placed by automatic annotation (unreviewed entries).

Member: glutamate--cysteine ligase (EC 6.3.2.2). Genes: egtA (BU204_23785, A0A1Q8CLA3)
  L-cysteine + L-glutamate + ATP = gamma-L-glutamyl-L-cysteine + ADP + phosphate + H(+) [RHEA:13285]
Member: L-histidine N(alpha)-methyltransferase (EC 2.1.1.44). Genes: egtD (BU204_23800, A0A1Q8CL59)
  L-histidine + 3 S-adenosyl-L-methionine = hercynine + 3 S-adenosyl-L-homocysteine + 3 H(+) [RHEA:38471]
Member: gamma-glutamyl hercynylcysteine S-oxide synthase (EC 1.14.99.50). Genes: egtB (BU204_23790, A0A1Q8CL53)
  gamma-L-glutamyl-L-cysteine + hercynine + O2 = gamma-L-glutamyl-hercynylcysteine S-oxide + H2O [RHEA:42672]
Member: gamma-glutamyl hercynylcysteine S-oxide hydrolase (EC 3.5.1.118). Genes: egtC (BU204_23795, A0A1Q8CL71)
  gamma-L-glutamyl-hercynylcysteine S-oxide + H2O = S-(hercyn-2-yl)-L-cysteine S-oxide + L-glutamate [RHEA:42684]
Member: hercynylcysteine S-oxide lyase (EC 4.4.1.36). Genes: egtE (BU204_18350, A0A1Q8CP83)
  S-(hercyn-2-yl)-L-cysteine S-oxide + AH2 + H(+) = ergothioneine + pyruvate + A + NH4(+) [RHEA:42688]
